Vitamin A metabolism in Bifidobacterium breve ACS 071 V Sch8b
Subsystem of AGORA2 Bifidobacterium breve ACS 071 V Sch8b, a genome-scale metabolic model of Bifidobacterium breve ACS 071 V Sch8b, version 2.01. It holds 4 reactions and 6 genes.

1. Retinol Dehydrogenase (All-Trans), EC 1.1.1.1, 1.1.1.105
   NAD+ + All-trans-Retinol ⇌ H+ + NADH + All-trans-Retinal  (cytosol)
   Genes: WP_014483627.1 or WP_003829871.1 or HMPREF9228_RS08215
   Rhea 21287; KEGG R02124; MetaNetX MNXR103439

2. Retinol Isomerase (11-Cis), EC 5.2.1.7
   All-trans-Retinol ⇌ 11-cis-retinol  (cytosol)
   Genes: WP_015438800.1
   MetaNetX MNXR104002

3. Long-Chain-Alcohol O-Fatty-Acyltransferase, EC 2.3.1.75, 2.3.1.76, 2.3.1.135
   Palmitoyl-CoA (n-C16:0CoA) + 11-cis-retinol ⇌ 11-Cis-Retinyl-Palmitate + CoA  (cytosol)
   Genes: WP_014483876.1 or HMPREF9228_RS05235
   KEGG R08381

4. Acyl-CoA:retinol O-acyltransferase
   Acyl coenzyme A + All-trans-Retinol ⇌ Retinyl Ester + CoA + H+  (cytosol)
   Genes: WP_014483876.1 or HMPREF9228_RS05235